Pathway: Alanine, aspartate and glutamate metabolism - Rathayibacter rathayi
KEGG pathway rry00250
Organism: Rathayibacter rathayi (Prokaryotes > Bacteria > Actinomycetota > Rathayibacter)
The steps and any description are KEGG's general ones. This genome's genes are matched to them by orthology.
Class: Metabolism > Amino acid metabolism

GABA (gamma-Aminobutyrate) shunt (module M00027, partly present)
Step 1: L-Glutamate => 4-Aminobutanoate. Reaction R00261. No gene is listed for this step.
Step 2: 4-Aminobutanoate <=> Succinate semialdehyde. 4-Aminobutanoate + 2-Oxoglutarate <=> Succinate semialdehyde + L-Glutamate (R01648, EC 2.6.1.19). Catalysed by 4-aminobutyrate aminotransferase / (S)-3-amino-2-methylpropionate transaminase / 5-aminovalerate transaminase: gabT (C1O28_08060), gabT (C1O28_08075).
Step 3: Succinate semialdehyde => Succinate. Succinate semialdehyde + NAD+ + H2O <=> Succinate + NADH + H+ (R00713, EC 1.2.1.16). Catalysed by succinate-semialdehyde dehydrogenase / glutarate-semialdehyde dehydrogenase: C1O28_09695, C1O28_00205. Alternatively: Succinate semialdehyde + NADP+ + H2O <=> Succinate + NADPH + H+ (R00714, EC 1.2.1.16, 1.2.1.79). Catalysed by succinate-semialdehyde dehydrogenase / glutarate-semialdehyde dehydrogenase: C1O28_09695, C1O28_00205.

Further reactions
L-Glutamate <=> Ammonia + 2-Oxoglutarate. L-Glutamate + NADP+ + H2O <=> 2-Oxoglutarate + Ammonia + NADPH + H+ (R00248, EC 1.4.1.13). Catalysed by glutamate synthase (NADPH) large chain: C1O28_05435; glutamate synthase (NADPH) small chain: gltD (C1O28_05440).
L-Glutamine + 2-Oxoglutarate => L-Glutamate. 2 L-Glutamate + NADP+ <=> L-Glutamine + 2-Oxoglutarate + NADPH + H+ (R00114, EC 1.4.1.13). Catalysed by glutamate synthase (NADPH) large chain: C1O28_05435; glutamate synthase (NADPH) small chain: gltD.
L-Glutamate => L-Glutamine. ATP + L-Glutamate + Ammonia <=> ADP + Orthophosphate + L-Glutamine (R00253, EC 6.3.1.2). Catalysed by glutamine synthetase: glnA (C1O28_06145), C1O28_06185.
L-Glutamine => Ammonia + L-Glutamate. L-Glutamine + H2O <=> L-Glutamate + Ammonia (R00256, EC 3.5.1.2, 6.3.5.5). Catalysed by carbamoyl-phosphate synthase large subunit: carB (C1O28_05335); carbamoyl-phosphate synthase small subunit: C1O28_05330; phosphoribosylformylglycinamidine synthase subunit PurQ / glutaminase: C1O28_12515.
L-Glutamine => Carbamoyl phosphate. 2 ATP + L-Glutamine + HCO3- + H2O <=> 2 ADP + Orthophosphate + L-Glutamate + Carbamoyl phosphate (R00575, EC 6.3.5.5). Catalysed by carbamoyl-phosphate synthase large subunit: carB; carbamoyl-phosphate synthase small subunit: C1O28_05330.
L-Glutamine => D-Glucosamine 6-phosphate. L-Glutamine + D-Fructose 6-phosphate <=> L-Glutamate + D-Glucosamine 6-phosphate (R00768, EC 2.6.1.16). Catalysed by glutamine---fructose-6-phosphate transaminase (isomerizing): glmS (C1O28_01855).
L-Glutamine => 5-Phosphoribosylamine. 5-Phosphoribosylamine + Diphosphate + L-Glutamate <=> L-Glutamine + 5-Phospho-alpha-D-ribose 1-diphosphate + H2O (R01072, EC 2.4.2.14). Catalysed by amidophosphoribosyltransferase: C1O28_12260.
(S)-1-Pyrroline-5-carboxylate <=> L-Glutamate. (S)-1-Pyrroline-5-carboxylate + NAD+ + 2 H2O <=> L-Glutamate + NADH + H+ (R00707, EC 1.2.1.88). Catalysed by RHH-type transcriptional regulator, proline utilization regulon repressor / proline dehydrogenase / delta 1-pyrroline-5-carboxylate dehydrogenase: C1O28_00090.
(S)-1-Pyrroline-5-carboxylate <=> L-Glutamate. (S)-1-Pyrroline-5-carboxylate + NADP+ + 2 H2O <=> L-Glutamate + NADPH + H+ (R00708, EC 1.2.1.88). Catalysed by RHH-type transcriptional regulator, proline utilization regulon repressor / proline dehydrogenase / delta 1-pyrroline-5-carboxylate dehydrogenase: C1O28_00090.
Pyruvate => L-Alanine. L-Alanine + NAD+ + H2O <=> Pyruvate + Ammonia + NADH + H+ (R00396, EC 1.4.1.1). Catalysed by alanine dehydrogenase: ald (C1O28_04685).
L-Aspartate <=> Oxaloacetate. L-Aspartate + 2-Oxoglutarate <=> Oxaloacetate + L-Glutamate (R00355, EC 2.6.1.1). Catalysed by aspartate aminotransferase: C1O28_01950, C1O28_10490.
L-Aspartate => Oxaloacetate. L-Aspartate + H2O + Oxygen <=> Oxaloacetate + Ammonia + Hydrogen peroxide (R00357, EC 1.4.3.16). Catalysed by L-aspartate oxidase: nadB (C1O28_08525).
L-Aspartate => Fumarate. L-Aspartate <=> Fumarate + Ammonia (R00490, EC 4.3.1.1). Catalysed by aspartate ammonia-lyase: aspA (C1O28_04005).
L-Aspartate => N6-(1,2-Dicarboxyethyl)-AMP. GTP + IMP + L-Aspartate <=> GDP + Orthophosphate + N6-(1,2-Dicarboxyethyl)-AMP (R01135, EC 6.3.4.4). Catalysed by adenylosuccinate synthase: C1O28_12770.
N6-(1,2-Dicarboxyethyl)-AMP => Fumarate. N6-(1,2-Dicarboxyethyl)-AMP <=> Fumarate + AMP (R01083, EC 4.3.2.2). Catalysed by adenylosuccinate lyase: C1O28_14755.
L-Aspartate => N-Carbamoyl-L-aspartate. Carbamoyl phosphate + L-Aspartate <=> Orthophosphate + N-Carbamoyl-L-aspartate (R01397, EC 2.1.3.2). Catalysed by aspartate carbamoyltransferase catalytic subunit: C1O28_05320.
L-Aspartate => N-(L-Arginino)succinate. ATP + L-Citrulline + L-Aspartate <=> AMP + Diphosphate + N-(L-Arginino)succinate (R01954, EC 6.3.4.5). Catalysed by argininosuccinate synthase: C1O28_04605.
N-(L-Arginino)succinate => Fumarate. N-(L-Arginino)succinate <=> Fumarate + L-Arginine (R01086, EC 4.3.2.1). Catalysed by argininosuccinate lyase: argH (C1O28_04355).
